Organism: Desulforhopalus singaporensis. Proteins placed by automatic annotation (unreviewed entries).

Member: glucose-1-phosphate adenylyltransferase (EC 2.7.7.27). Genes: glgC (SAMN05660330_02749, A0A1H0SNY1)
  alpha-D-glucose 1-phosphate + ATP + H(+) = ADP-alpha-D-glucose + diphosphate [RHEA:12120]
Other members. Genes: glgB (SAMN05660330_01629, A0A1H0PES4)

Pathway: glycogen biosynthesis (glycan biosynthesis) in Desulforhopalus singaporensis.
